Pathway: Carbon fixation in photosynthetic organisms - Serratia sarumanii
KEGG pathway ssar00710
Organism: Serratia sarumanii (Prokaryotes > Bacteria > Enterobacteria > Serratia)
Derived from the reference map by orthology, which does not show that the pathway is active here.
Only part of this genome's gene assignments is listed here.
Class: Metabolism > Energy metabolism

## CAM (Crassulacean acid metabolism), dark (module M00168, complete in this genome)
Step 1: Phosphoenolpyruvate + CO2 => Oxaloacetate. Orthophosphate + Oxaloacetate <=> H2O + Phosphoenolpyruvate + CO2 (R00345, EC 4.1.1.31). Catalysed by phosphoenolpyruvate carboxylase: ppc (SSARUM_004643).
Step 2: Oxaloacetate => (S)-Malate. (S)-Malate + NAD+ <=> Oxaloacetate + NADH + H+ (R00342, EC 1.1.1.37). Catalysed by malate dehydrogenase: mdh (SSARUM_000364).

## Reductive pentose phosphate cycle (Calvin cycle) (module M00165, partly present)
Step 1: CO2 + D-Ribulose 1,5-bisphosphate => 3-Phospho-D-glycerate. Reaction R00024.
Step 2: 3-Phospho-D-glycerate => 3-Phospho-D-glyceroyl phosphate. ATP + 3-Phospho-D-glycerate <=> ADP + 3-Phospho-D-glyceroyl phosphate (R01512, EC 2.7.2.3). Catalysed by phosphoglycerate kinase: pgk (SSARUM_003947).
Step 3: 3-Phospho-D-glyceroyl phosphate => D-Glyceraldehyde 3-phosphate. D-Glyceraldehyde 3-phosphate + Orthophosphate + NAD+ <=> 3-Phospho-D-glyceroyl phosphate + NADH + H+ (R01061, EC 1.2.1.12). Catalysed by glyceraldehyde 3-phosphate dehydrogenase (phosphorylating): gapA (SSARUM_002656), gap (SSARUM_003052).
Step 4: D-Glyceraldehyde 3-phosphate <=> Glycerone phosphate (R01015, EC 5.3.1.1). Catalysed by triosephosphate isomerase (TIM): tpiA (SSARUM_004665).
Step 5: D-Glyceraldehyde 3-phosphate + Glycerone phosphate => D-Fructose 1,6-bisphosphate. D-Fructose 1,6-bisphosphate <=> Glycerone phosphate + D-Glyceraldehyde 3-phosphate (R01068, EC 4.1.2.13). Catalysed by fructose-bisphosphate aldolase, class II: fbaA (SSARUM_003946); fructose-bisphosphate aldolase, class I: fbaB (SSARUM_003546).
Step 6: D-Fructose 1,6-bisphosphate => D-Fructose 6-phosphate. D-Fructose 1,6-bisphosphate + H2O <=> D-Fructose 6-phosphate + Orthophosphate (R00762, EC 3.1.3.11). Catalysed by fructose-1,6-bisphosphatase II: glpX (SSARUM_004659); fructose-1,6-bisphosphatase I: fbp (SSARUM_000359).
Step 7: D-Fructose 6-phosphate + D-Glyceraldehyde 3-phosphate <=> D-Erythrose 4-phosphate + D-Xylulose 5-phosphate (R01067, EC 2.2.1.1). Catalysed by transketolase: SSARUM_002574, SSARUM_002575, SSARUM_003294, SSARUM_003295, tkt (SSARUM_003468), tkt (SSARUM_003954).
Step 8: D-Erythrose 4-phosphate + Glycerone phosphate => Sedoheptulose 1,7-bisphosphate. Sedoheptulose 1,7-bisphosphate <=> Glycerone phosphate + D-Erythrose 4-phosphate (R01829, EC 4.1.2.13). Catalysed by fructose-bisphosphate aldolase, class II: fbaA; fructose-bisphosphate aldolase, class I: fbaB.
Step 9: From the product of step 7: D-Erythrose 4-phosphate + D-Fructose 6-phosphate => Sedoheptulose 7-phosphate + D-Glyceraldehyde 3-phosphate. Sedoheptulose 7-phosphate + D-Glyceraldehyde 3-phosphate <=> D-Erythrose 4-phosphate + D-Fructose 6-phosphate (R08575, EC 2.2.1.2). Catalysed by transaldolase: tal (SSARUM_000622), tal (SSARUM_003467).
Step 10: From the product of step 8: Sedoheptulose 1,7-bisphosphate => Sedoheptulose 7-phosphate. Reaction R01845.
Step 11: Sedoheptulose 7-phosphate + D-Glyceraldehyde 3-phosphate <=> D-Ribose 5-phosphate + D-Xylulose 5-phosphate (R01641, EC 2.2.1.1). Catalysed by transketolase: SSARUM_002574, SSARUM_002575, SSARUM_003294, SSARUM_003295, tkt.
Step 12: D-Ribose 5-phosphate <=> D-Ribulose 5-phosphate (R01056, EC 5.3.1.6). Catalysed by ribose 5-phosphate isomerase A: rpiA (SSARUM_003923).
Step 13: From the product of step 11: D-Xylulose 5-phosphate => D-Ribulose 5-phosphate. D-Ribulose 5-phosphate <=> D-Xylulose 5-phosphate (R01529, EC 5.1.3.1). Catalysed by ribulose-phosphate 3-epimerase: rpe (SSARUM_004462).
Step 14: D-Ribulose 5-phosphate => D-Ribulose 1,5-bisphosphate. ATP + D-Ribulose 5-phosphate <=> ADP + D-Ribulose 1,5-bisphosphate (R01523, EC 2.7.1.19). Catalysed by phosphoribulokinase: SSARUM_004439.

## Further reactions
Oxaloacetate => Phosphoenolpyruvate. ATP + Oxaloacetate <=> ADP + Phosphoenolpyruvate + CO2 (R00341, EC 4.1.1.49). Catalysed by phosphoenolpyruvate carboxykinase (ATP): pckA (SSARUM_002012), pckA (SSARUM_004478).
(S)-Malate <=> Pyruvate + CO2. (S)-Malate + NADP+ <=> Pyruvate + CO2 + NADPH + H+ (R00216, EC 1.1.1.40). Catalysed by malate dehydrogenase (oxaloacetate-decarboxylating)(NADP+): maeB (SSARUM_003459).

## Modules complete in this genome
CAM (Crassulacean acid metabolism), dark (M00168)
